One subsystem of Vibrio_splendidus_S43_bc38__testmultiplegenomes_RAST_fbamodel_SEED_model (TheMEMOLab/SalmonMicrobialGenomeAtlas_SMGA), a genome-scale metabolic model of Vibrio splendidus: 3 reactions and 4 genes.
The model file names no subsystems; reactions are grouped by the subsystem or pathway that their identifiers have in BiGG, VMH, KEGG or MetaCyc, so a group may be only a fragment of its pathway.

- Sedoheptulose 1,7-bisphosphate ⇌ Glycerone-phosphate + D-Erythrose4-phosphate in the cytosol_0. Sedoheptulose 1,7-bisphosphate D-glyceraldehyde-3-phosphate-lyase (EC 4.1.2.-, 4.1.2.13), encoded by Vibrio_splendidus_S43_bc38__testmultiplegenomes.RAST.CDS.434.
- D-fructose-6-phosphate + Glyceraldehyde3-phosphate ⇌ D-Xylulose5-phosphate + D-Erythrose4-phosphate in the cytosol_0. D Fructose 6 phosphate D glyceraldehyde 3 phosphate glycolaldehyde transferase (EC 2.2.1.1), encoded by Vibrio_splendidus_S43_bc38__testmultiplegenomes.RAST.CDS.4865 or Vibrio_splendidus_S43_bc38__testmultiplegenomes.RAST.CDS.431.
- ATP + D-Ribulose5-phosphate → ADP + H+ + D-Ribulose 1,5-bisphosphate in the cytosol_0. ATP:D-ribulose-5-phosphate 1-phosphotransferase (EC 2.7.1.19), encoded by Vibrio_splendidus_S43_bc38__testmultiplegenomes.RAST.CDS.244.

Genes: Vibrio_splendidus_S43_bc38__testmultiplegenomes.RAST.CDS.434, Vibrio_splendidus_S43_bc38__testmultiplegenomes.RAST.CDS.4865, Vibrio_splendidus_S43_bc38__testmultiplegenomes.RAST.CDS.431, Vibrio_splendidus_S43_bc38__testmultiplegenomes.RAST.CDS.244

Subsystem: Carbon fixation in photosynthetic organisms